Organism: Solanum lycopersicum
Source: MapMan bin assignment (PLAZA 5.0)

Genes assigned to this bin (3):
- LOC101264685 (stomatal closure-related actin-binding protein 3)
- Solyc11g062370.1
- Solyc11g062390.3

MapMan bin: Cytoskeleton organisation > microfilament network > actin organisation > regulator protein (SCAB)
Identifier: 20.2.3.1
Parent bin: Cytoskeleton organisation > microfilament network > actin organisation
